Organism: Aquella oligotrophica DSM 100970, genome GCF_002892535.1 (Betaproteobacteria); 6 of 10 orthologous groups of one pathway present.

- ThrA, Homoserine dehydrogenase (COG0460; EC 1.1.1.3): CUN60_RS11415 (WP_222593266.1, 818 aa)
  (1) L-homoserine + NAD(+) = L-aspartate 4-semialdehyde + NADH + H(+). (2) L-homoserine + NADP(+) = L-aspartate 4-semialdehyde + NADPH + H(+)
- MetA, Homoserine O-succinyltransferase (COG1897; EC 2.3.1.46): CUN60_RS06340 (WP_102951226.1, 312 aa)
  L-homoserine + succinyl-CoA = O-succinyl-L-homoserine + CoA
- MetC, Cystathionine gamma-synthase (COG0626; EC 2.5.1.48): CUN60_RS02300 (WP_102950480.1, 392 aa), CUN60_RS06755 (WP_102951307.1, 393 aa), CUN60_RS08010 (WP_102951536.1, 382 aa)
  O-succinyl-L-homoserine + L-cysteine = L,L-cystathionine + succinate + H(+)
- MetH1, Methionine synthase I (cobalamin-dependent), methyltransferase domain (COG0646; EC 2.1.1.13): CUN60_RS01485 (WP_102950329.1, 1225 aa)
  (6S)-5-methyl-5,6,7,8-tetrahydrofolate + L-homocysteine = (6S)-5,6,7,8-tetrahydrofolate + L-methionine
- MetH2, Methionine synthase I, cobalamin-binding domain (COG1410; EC 2.1.1.13): CUN60_RS01485 (WP_102950329.1, 1225 aa)
  (6S)-5-methyl-5,6,7,8-tetrahydrofolate + L-homocysteine = (6S)-5,6,7,8-tetrahydrofolate + L-methionine
- MetK, S-adenosylmethionine synthetase (COG0192; EC 2.5.1.6): CUN60_RS07845 (WP_102951505.1, 387 aa)
  L-methionine + ATP + H2O = S-adenosyl-L-methionine + phosphate + diphosphate
Not found in this genome: MET2 (COG2021), MET17 (COG2873), MetE (COG0620), MetK2 (COG1812)

Pathway or system: Methionine biosynthesis.
